# Arginine biosynthesis - Chlorocebus sabaeus (green monkey)
KEGG pathway csab00220
Organism: Chlorocebus sabaeus (green monkey) (Eukaryotes > Animals > Mammals > Primates)
Projected from a reference pathway through KEGG orthologs, so not all of it need apply to this organism.
Class: Metabolism > Amino acid metabolism

Urea cycle (module M00029, complete in this genome)
(1) Ammonia => Carbamoyl phosphate. 2 ATP + Ammonia + CO2 + H2O <=> 2 ADP + Orthophosphate + Carbamoyl phosphate (R00149, EC 6.3.4.16). Catalysed by carbamoyl-phosphate synthase (ammonia): CPS1 (103217763).
(2) Carbamoyl phosphate + L-Ornithine => L-Citrulline. Carbamoyl phosphate + L-Ornithine <=> Orthophosphate + L-Citrulline (R01398, EC 2.1.3.3). Catalysed by ornithine carbamoyltransferase: OTC (103231792).
(3) L-Citrulline + L-Aspartate => N-(L-Arginino)succinate. ATP + L-Citrulline + L-Aspartate <=> AMP + Diphosphate + N-(L-Arginino)succinate (R01954, EC 6.3.4.5). Catalysed by argininosuccinate synthase: ASS1 (103239747).
(4) N-(L-Arginino)succinate => L-Arginine + Fumarate. N-(L-Arginino)succinate <=> Fumarate + L-Arginine (R01086, EC 4.3.2.1). Catalysed by argininosuccinate lyase: ASL (103246575).
(5) L-Arginine => L-Ornithine + Urea. L-Arginine + H2O <=> L-Ornithine + Urea (R00551, EC 3.5.3.1). Catalysed by arginase: ARG2 (103229213), ARG1 (103240376).

Further reactions
  L-Glutamate => N-Acetyl-L-glutamate. Acetyl-CoA + L-Glutamate <=> CoA + N-Acetyl-L-glutamate (R00259, EC 2.3.1.1). Catalysed by N-acetylglutamate synthase: NAGS (103243341).
  Ammonia => L-Glutamine. ATP + L-Glutamate + Ammonia <=> ADP + Orthophosphate + L-Glutamine (R00253, EC 6.3.1.2). Catalysed by glutamine synthetase: GLUL (103230475).
  N-Acetylornithine => L-Ornithine. N-Acetylornithine + H2O <=> Acetate + L-Ornithine (R00669, EC 3.5.1.14). Catalysed by aminoacylase: ACY1 (103227712).
  L-Glutamate <=> Ammonia. L-Glutamate + NAD+ + H2O <=> 2-Oxoglutarate + Ammonia + NADH + H+ (R00243, EC 1.4.1.3). Catalysed by glutamate dehydrogenase (NAD(P)+): 103215856, GLUD1 (103215860).
  L-Glutamate <=> Ammonia. L-Glutamate + NADP+ + H2O <=> 2-Oxoglutarate + Ammonia + NADPH + H+ (R00248, EC 1.4.1.3). Catalysed by glutamate dehydrogenase (NAD(P)+): 103215856, GLUD1.
  L-Arginine <=> L-Citrulline. 2 L-Arginine + 4 Oxygen + 3 NADPH + 3 H+ <=> 2 Nitric oxide + 2 L-Citrulline + 3 NADP+ + 4 H2O (R00557, EC 1.14.13.39). Catalysed by nitric-oxide synthase, inducible: 103242598, NOS2 (103242600); nitric-oxide synthase, endothelial: NOS3 (103227233).
  L-Glutamine => Ammonia. L-Glutamine + H2O <=> L-Glutamate + Ammonia (R00256, EC 3.5.1.2). Catalysed by glutaminase: GLS (103217527), GLS2 (103238531).
  2-Oxoglutarate => L-Glutamate. L-Alanine + 2-Oxoglutarate <=> Pyruvate + L-Glutamate (R00258, EC 2.6.1.2). Catalysed by alanine transaminase: GPT2 (103232234), GPT (103237635).
  2-Oxoglutarate => L-Glutamate. L-Aspartate + 2-Oxoglutarate <=> Oxaloacetate + L-Glutamate (R00355, EC 2.6.1.1). Catalysed by aspartate aminotransferase, cytoplasmic: GOT1 (103216369), GOT1L1 (103215634); aspartate aminotransferase, mitochondrial: GOT2 (103233093).

Compounds on the reference map, across all species
CO2; Ammonia; L-Glutamate; 2-Oxoglutarate; L-Aspartate; L-Arginine; L-Glutamine; L-Ornithine; Urea; Fumarate; Carbamoyl phosphate; HCO3-; L-Citrulline; N-Acetylornithine; N-Acetyl-L-glutamate; Urea-1-carboxylate; N-Acetyl-L-glutamate 5-semialdehyde; N-(L-Arginino)succinate; N-Acetyl-L-glutamate 5-phosphate; N-Acetyl-L-citrulline; LysW-L-glutamate; LysW-L-glutamyl 5-phosphate; LysW-L-glutamate 5-semialdehyde; LysW-L-ornithine

Modules complete in this genome
  Urea cycle (M00029)
  Arginine biosynthesis, ornithine => arginine (M00844)

Related pathways
  Citrate cycle (TCA cycle); Pyrimidine metabolism; Alanine, aspartate and glutamate metabolism; Arginine and proline metabolism; D-Amino acid metabolism; Nitrogen metabolism
